Organism: Desulforapulum autotrophicum HRM2, genome GCF_000020365.1 (Thermodesulfobacteriota); 11 of 15 orthologous groups of one pathway present.

- AccB, Biotin carboxyl carrier protein (COG0511): HRM2_RS15700 (WP_015905023.1, 683 aa)
- AccC, Biotin carboxylase (COG0439; EC 6.3.4.14): HRM2_RS05125 (WP_015902940.1, 396 aa), HRM2_RS05180 (WP_015902952.1, 426 aa), HRM2_RS07390 (WP_015903377.1, 385 aa)
  N(6)-biotinyl-L-lysyl-[protein] + hydrogencarbonate + ATP = N(6)-carboxybiotinyl-L-lysyl-[protein] + ADP + phosphate + H(+)
- FabH, 3-oxoacyl-[acyl-carrier-protein] synthase III (COG0332; EC 2.3.1.41;EC 2.3.1.180): HRM2_RS11670 (WP_015904213.1, 350 aa), HRM2_RS12490 (WP_015904371.1, 337 aa), HRM2_RS20520 (WP_015905952.1, 336 aa)
  a fatty acyl-[ACP] + malonyl-[ACP] + H(+) = a 3-oxoacyl-[ACP] + holo-[ACP] + CO2; malonyl-[ACP] + acetyl-CoA + H(+) = 3-oxobutanoyl-[ACP] + CO2 + CoA
- FabG, 3-oxoacyl-[acyl-carrier-protein] reductase (COG1028; EC 1.1.1.100): HRM2_RS01500 (WP_012662676.1, 252 aa), HRM2_RS01520 (WP_012662680.1, 302 aa), HRM2_RS02090 (WP_012662791.1, 202 aa), HRM2_RS02240 (WP_232364174.1, 277 aa), HRM2_RS07455 (WP_015903392.1, 264 aa), HRM2_RS09225 (WP_015903738.1, 517 aa), HRM2_RS12790 (WP_015904429.1, 259 aa), HRM2_RS12885 (WP_015904452.1, 263 aa), HRM2_RS13580 (WP_041273270.1, 282 aa), HRM2_RS14480 (WP_015904778.1, 252 aa), HRM2_RS15765 (WP_015905036.1, 3859 aa), HRM2_RS22320 (WP_015906296.1, 255 aa), HRM2_RS23575 (WP_015906526.1, 261 aa), HRM2_RS24050 (WP_049770506.1, 489 aa), HRM2_RS25425 (WP_015905161.1, 2552 aa), HRM2_RS27655 (WP_015904292.1, 105 aa)
  a (3R)-hydroxyacyl-[ACP] + NADP(+) = a 3-oxoacyl-[ACP] + NADPH + H(+)
- FabA, 3-hydroxymyristoyl/3-hydroxydecanoyl-[acyl carrier protein] dehydratase (COG0764; EC 4.2.1.59): HRM2_RS11675 (WP_015904214.1, 1864 aa), HRM2_RS25425 (WP_015905161.1, 2552 aa)
  a (3R)-hydroxyacyl-[ACP] = a (2E)-enoyl-[ACP] + H2O
- FabB, 3-oxoacyl-[acyl-carrier-protein] synthase (COG0304; EC 2.3.1.41): HRM2_RS15765 (WP_015905036.1, 3859 aa)
  a fatty acyl-[ACP] + malonyl-[ACP] + H(+) = a 3-oxoacyl-[ACP] + holo-[ACP] + CO2
- PaaJ, Acetyl-CoA acetyltransferase (COG0183; EC 2.3.1.9): HRM2_RS03770 (WP_012663130.1, 416 aa), HRM2_RS04950 (WP_015902905.1, 391 aa), HRM2_RS18065 (WP_015905469.1, 425 aa), HRM2_RS19675 (WP_015905789.1, 412 aa), HRM2_RS22335 (WP_015906299.1, 393 aa), HRM2_RS23955 (WP_015906597.1, 392 aa)
  2 acetyl-CoA = acetoacetyl-CoA + CoA
- FadB, 3-hydroxyacyl-CoA dehydrogenase (COG1250; EC 1.1.1.35): HRM2_RS01495 (WP_012662675.1, 300 aa), HRM2_RS04955 (WP_015902906.1, 282 aa), HRM2_RS07985 (WP_015903504.1, 282 aa), HRM2_RS23950 (WP_015906596.1, 802 aa)
  a (3S)-3-hydroxyacyl-CoA + NAD(+) = a 3-oxoacyl-CoA + NADH + H(+)
- CaiD, Enoyl-CoA hydratase/carnithine racemase (COG1024; EC 4.2.1.17;EC 4.2.1.149): HRM2_RS02195 (WP_012662809.1, 260 aa), HRM2_RS03050 (WP_012662990.1, 253 aa), HRM2_RS04900 (WP_015902895.1, 259 aa), HRM2_RS04925 (WP_015902900.1, 261 aa), HRM2_RS11885 (WP_015904252.1, 258 aa), HRM2_RS14475 (WP_015904777.1, 249 aa), HRM2_RS18470 (WP_015905547.1, 240 aa), HRM2_RS19195 (WP_015905693.1, 240 aa), HRM2_RS20525 (WP_015905953.1, 257 aa), HRM2_RS20765 (WP_015906003.1, 273 aa), HRM2_RS23270 (WP_015906466.1, 258 aa), HRM2_RS23660 (WP_015906543.1, 252 aa), HRM2_RS23950 (WP_015906596.1, 802 aa)
  (1) a 4-saturated-(3S)-3-hydroxyacyl-CoA = a (3E)-enoyl-CoA + H2O. (2) a (3S)-3-hydroxyacyl-CoA = a (2E)-enoyl-CoA + H2O; (R)-carnitinyl-CoA = crotonobetainyl-CoA + H2O
- CaiA, Acyl-CoA dehydrogenase (COG1960; EC 1.3.99.-): HRM2_RS01480 (WP_012662672.1, 402 aa), HRM2_RS01505 (WP_012662677.1, 601 aa), HRM2_RS03775 (WP_012663131.1, 615 aa), HRM2_RS04350 (WP_012663239.1, 603 aa), HRM2_RS04935 (WP_015902902.1, 382 aa), HRM2_RS05290 (WP_015902974.1, 379 aa), HRM2_RS07585 (WP_015903421.1, 602 aa), HRM2_RS07980 (WP_015903503.1, 600 aa), HRM2_RS08730 (WP_015903643.1, 453 aa), HRM2_RS11405 (WP_015904160.1, 414 aa), HRM2_RS13420 (WP_015904565.1, 565 aa), HRM2_RS15370 (WP_015904958.1, 615 aa), HRM2_RS19015 (WP_232364077.1, 377 aa), HRM2_RS19075 (WP_015905668.1, 387 aa), HRM2_RS19680 (WP_015905790.1, 414 aa), HRM2_RS22325 (WP_015906297.1, 381 aa), HRM2_RS23475 (WP_232364137.1, 569 aa), HRM2_RS24095 (WP_015906625.1, 376 aa), HRM2_RS24325 (WP_015906674.1, 604 aa), HRM2_RS24985 (WP_015903143.1, 354 aa)
- AcpP, Acyl carrier protein (COG0236): HRM2_RS15465 (WP_015904977.1, 77 aa), HRM2_RS15765 (WP_015905036.1, 3859 aa), HRM2_RS23330 (WP_015906476.1, 84 aa)
Not found in this genome: AccA (COG0825), AccD (COG0777), FabD (COG0331), FabI (COG0623)

Pathway or system: Fatty acids biosynthesis.
